A KEGG organism pathway
Organism: Luteibacter aegosomatis (Prokaryotes > Bacteria > other Gammaproteobacteria > Luteibacter)
Projected from a reference pathway through KEGG orthologs, so not all of it need apply to this organism.
Only part of this genome's gene assignments is listed here.

Genes
- ligD (L2Y94_17540): bifunctional non-homologous end joining protein LigD [K01971; EC 6.5.1.1]
- ligD (L2Y94_20495): bifunctional non-homologous end joining protein LigD [K01971; EC 6.5.1.1]

The pathway described above: Non-homologous end-joining - Luteibacter aegosomatis
KEGG pathway laeg03450
Class: Genetic Information Processing > Replication and repair
